Organism: Aquabacterium olei NBRC 110486, genome GCF_003100395.1 (Betaproteobacteria); 12 of 12 orthologous groups of one pathway present.

- ArgA, N-acetylglutamate synthase (COG1246; EC 2.3.1.1): DEH84_RS11795 (WP_109037028.1, 460 aa)
  L-glutamate + acetyl-CoA = N-acetyl-L-glutamate + CoA + H(+)
- ArgJ, Glutamate N-acetyltransferase (ornithine transacetylase) (COG1364; EC 2.3.1.1;EC 2.3.1.35): DEH84_RS13925 (WP_109037395.1, 409 aa)
  L-glutamate + acetyl-CoA = N-acetyl-L-glutamate + CoA + H(+); N(2)-acetyl-L-ornithine + L-glutamate = N-acetyl-L-glutamate + L-ornithine
- ArgB, N-acetylglutamate kinase (COG0548; EC 2.7.2.8): DEH84_RS01900 (WP_109034234.1, 305 aa), DEH84_RS11795 (WP_109037028.1, 460 aa)
  N-acetyl-L-glutamate + ATP = N-acetyl-L-glutamyl 5-phosphate + ADP
- ArgC, N-acetyl-gamma-glutamylphosphate reductase (COG0002; EC 1.2.1.38): DEH84_RS03145 (WP_109034697.1, 345 aa)
  N-acetyl-L-glutamate 5-semialdehyde + phosphate + NADP(+) = N-acetyl-L-glutamyl 5-phosphate + NADPH + H(+)
- ArgD, Acetylornithine aminotransferase (COG0160; EC 2.6.1.11): DEH84_RS16530 (WP_109037920.1, 438 aa)
  N(2)-acetyl-L-ornithine + 2-oxoglutarate = N-acetyl-L-glutamate 5-semialdehyde + L-glutamate
- ArgD, Acetylornithine aminotransferase (COG4992; EC 2.6.1.11;EC 2.6.1.17): DEH84_RS04930 (WP_109035297.1, 399 aa)
  N(2)-acetyl-L-ornithine + 2-oxoglutarate = N-acetyl-L-glutamate 5-semialdehyde + L-glutamate; N-succinyl-(2S,6S)-2,6-diaminopimelate + 2-oxoglutarate = (S)-2-succinylamino-6-oxoheptanedioate + L-glutamate
- ArgE, Acetylornithine deacetylase (COG0624; EC 3.5.1.16): DEH84_RS00985 (WP_109033930.1, 422 aa), DEH84_RS07255 (WP_109036104.1, 417 aa), DEH84_RS07260 (WP_109036106.1, 602 aa), DEH84_RS09640 (WP_109036668.1, 384 aa)
  N(2)-acetyl-L-ornithine + H2O = L-ornithine + acetate
- CarA, Carbamoylphosphate synthase small subunit (COG0505; EC 6.3.5.5): DEH84_RS09455 (WP_109036633.1, 395 aa)
  hydrogencarbonate + L-glutamine + 2 ATP + H2O = carbamoyl phosphate + L-glutamate + 2 ADP + phosphate + 2 H(+)
- CarB, Carbamoylphosphate synthase large subunit (COG0458; EC 6.3.5.5): DEH84_RS09450 (WP_109036632.1, 1088 aa)
  hydrogencarbonate + L-glutamine + 2 ATP + H2O = carbamoyl phosphate + L-glutamate + 2 ADP + phosphate + 2 H(+)
- ArgF, Ornithine carbamoyltransferase (COG0078; EC 2.1.3.3): DEH84_RS04925 (WP_109035295.1, 310 aa)
  carbamoyl phosphate + L-ornithine = L-citrulline + phosphate + H(+)
- ArgG, Argininosuccinate synthase (COG0137; EC 6.3.4.5): DEH84_RS13210 (WP_109037269.1, 479 aa)
  L-citrulline + L-aspartate + ATP = 2-(N(omega)-L-arginino)succinate + AMP + diphosphate + H(+)
- ArgH, Argininosuccinate lyase (COG0165; EC 4.3.2.1): DEH84_RS03345 (WP_109034759.1, 465 aa)
  2-(N(omega)-L-arginino)succinate = fumarate + L-arginine

Pathway or system: Arginine biosynthesis.
